Organism: Digitaria exilis. Proteins placed by automatic annotation (unreviewed entries).

Sub-pathway: 7,8-dihydroneopterin triphosphate from GTP
Step 1 of 1: GTP cyclohydrolase I (EC 3.5.4.16). Genes: HU200_057894 (A0A835ADE5), HU200_006664 (A0A835FQP0)
  GTP + H2O = 7,8-dihydroneopterin 3'-triphosphate + formate + H(+) [RHEA:17473]

Not placed at a step:
Other members. Genes: HU200_004306 (A0A835KV65)

Pathway: 7,8-dihydroneopterin triphosphate biosynthesis (cofactor biosynthesis) in Digitaria exilis.
